A KEGG organism pathway
Organism: Kribbella flavida (Prokaryotes > Bacteria > Actinomycetota > Kribbella)
Derived from the reference map by orthology, which does not show that the pathway is active here.

## Reactions
* 1-Acyl-sn-glycerol 3-phosphate => Phosphatidate. Phosphatidate + CoA <=> 1-Acyl-sn-glycerol 3-phosphate + Acyl-CoA (R02241, EC 2.3.1.51). Catalysed by 1-acyl-sn-glycerol-3-phosphate acyltransferase: Kfla_2318, Kfla_2829, Kfla_3041, Kfla_3236.
* 1,2-Diacyl-sn-glycerol => Triacylglycerol. Triacylglycerol + CoA <=> 1,2-Diacyl-sn-glycerol + Acyl-CoA (R02251, EC 2.3.1.20). Catalysed by wax synthase / diacylglycerol O-acyltransferase: Kfla_1657, Kfla_6412.
* sn-Glycerol 3-phosphate => Glycerol. sn-Glycerol 3-phosphate + H2O <=> Glycerol + Orthophosphate (R00841, EC 3.1.3.21). Catalysed by glycerol-1-phosphatase: Kfla_5424.
* Glycerol => sn-Glycerol 3-phosphate. ATP + Glycerol <=> ADP + sn-Glycerol 3-phosphate (R00847, EC 2.7.1.30). Catalysed by glycerol kinase: Kfla_3196, Kfla_3201.
* 1,2-Diacyl-sn-glycerol => Phosphatidate. ATP + 1,2-Diacyl-sn-glycerol <=> ADP + Phosphatidate (R02240, EC 2.7.1.107). Catalysed by diacylglycerol kinase (ATP): Kfla_5094.
* Digalactosyl-diacylglycerol => 1,2-Diacyl-3-beta-D-galactosyl-sn-glycerol. Digalactosyl-diacylglycerol + H2O <=> 1,2-Diacyl-3-beta-D-galactosyl-sn-glycerol + D-Galactose (R04470, EC 3.2.1.22). Catalysed by alpha-galactosidase: Kfla_1515, Kfla_1749, Kfla_1996.
* Glycerone => Glycerone phosphate. Phosphoenolpyruvate + Glycerone <=> Pyruvate + Glycerone phosphate (R01012, EC 2.7.1.121). Catalysed by phosphoenolpyruvate---glycerone phosphotransferase subunit DhaK: Kfla_6662; phosphoenolpyruvate---glycerone phosphotransferase subunit DhaL: Kfla_6663.
* D-Glyceraldehyde <=> D-Glycerate. D-Glyceraldehyde + NAD+ + H2O <=> D-Glycerate + NADH + H+ (R01752, EC 1.2.1.3). Catalysed by aldehyde dehydrogenase (NAD+): Kfla_1385.
* D-Glycerate => 2-Phospho-D-glycerate. D-Glycerate + ATP <=> 2-Phospho-D-glycerate + ADP (R08572, EC 2.7.1.165). Catalysed by glycerate 2-kinase: Kfla_2767.

## Other genes on the map
* Kfla_4308: hypothetical protein

This pathway is Glycerolipid metabolism - Kribbella flavida.
KEGG pathway kfl00561
Class: Metabolism > Lipid metabolism
